ACAP3
Organism: Homo sapiens
Evidence: text mining, prediction, high-throughput screens or automatic expansion of pathway diagrams; not curated as such by hand
Identifier: Q96P50
Protein name: Arf-GAP with coiled-coil, ANK repeat and PH domain-containing protein 3

Text-mined or predicted regulation:
CEBPA (CCAAT/enhancer-binding protein alpha) regulates transcription of ACAP3 [PAZAR, DoRothEA confidence D; PMID 20219941]
ETS1 (Protein C-ets-1) regulates transcription of ACAP3 [PAZAR, DoRothEA confidence D; PMID 20019798]
HNF4A (Hepatocyte nuclear factor 4-alpha) regulates transcription of ACAP3 [PAZAR, DoRothEA confidence D; PMID 21646355]
MITF (Microphthalmia-associated transcription factor) regulates transcription of ACAP3 [PAZAR, DoRothEA confidence D; PMID 21258399]
Transcription factors without a cited paper, each regulates transcription of ACAP3: BACH1, BHLHE40, ZBTB7A [HOCOMOCO, ReMap, DoRothEA confidence C]; CEBPB [ENCODE-proximal]; CTCFL, E2F6, ELF1, ETV4, HMGN3, KDM5B, KLF13, KLF9, MNT, MYC, NRF1, PRDM14, SETDB1, SNAI2, SOX9, SREBF2 [ReMap, DoRothEA confidence D]; E2F4, NEUROD1, THAP1, ZEB1 [JASPAR, ReMap, DoRothEA confidence C]; EGR1 [PAZAR, ReMap, DoRothEA confidence B]; FOS [JASPAR, PAZAR, DoRothEA confidence C]; MAZ [ARACNe-GTEx, ReMap, DoRothEA confidence C]; MXI1, MYCN, REST [HOCOMOCO, JASPAR, ReMap, DoRothEA confidence C]; STAT1, TFAP2C, ZNF263 [PAZAR, DoRothEA confidence D]